UDP-alpha-D-glucuronate biosynthesis in Thiocapsa marina 5811

Class: Nucleotide-sugar biosynthesis. Proteins placed by automatic annotation (unreviewed entries).

Sub-pathway: UDP-alpha-D-glucuronate from UDP-alpha-D-glucose
Step 1 of 1: UDP-glucose 6-dehydrogenase (EC 1.1.1.22). Genes: ThimaDRAFT_0283 (F9U5T2)
  UDP-alpha-D-glucose + 2 NAD(+) + H2O = UDP-alpha-D-glucuronate + 2 NADH + 3 H(+) [RHEA:23596]
